Lj6g3v1078430 targets
Lotus japonicus, PlantRegMap

Method: promoter motif matches that lie in conserved elements or pass the FunTFBS conservation filter

Targets with a functional binding site (FunTFBS) (35):
Lj1g3v0638710, Lj4g3v2296130, Lj6g3v0108690, Lj4g3v0793360, Lj0g3v0105979, Lj1g3v2996640, Lj3g3v2906220, Lj1g3v0052650, Lj6g3v0844510, Lj4g3v2827880, Lj0g3v0123349, Lj1g3v4482330, Lj1g3v0558030, Lj0g3v0340609, Lj6g3v2171950, Lj2g3v1337460, Lj4g3v0450460, Lj6g3v2218370, Lj4g3v0793350, Lj0g3v0355959, Lj0g3v0288489, Lj1g3v2370100, Lj0g3v0147989, Lj6g3v1918190, Lj6g3v1093440,
Lj4g3v1107690, Lj1g3v0411260, Lj1g3v2254710, Lj3g3v0564980, Lj4g3v2820240, Lj1g3v2254700, Lj4g3v1614590, Lj3g3v3375760, Lj3g3v3117640, Lj2g3v1105330

Targets with a motif in a conserved element (199):
Lj3g3v0765990, Lj0g3v0292069, Lj0g3v0199749, Lj0g3v0245929, Lj4g3v2991200, Lj2g3v3034080, Lj1g3v3022290, Lj0g3v0343199, Lj4g3v0321560, Lj6g3v0647470, Lj0g3v0107959, Lj0g3v0049089, Lj0g3v0056869, Lj0g3v0326089, Lj0g3v0347289, Lj0g3v0058379, Lj0g3v0264009, Lj4g3v0211080, Lj4g3v3092820, Lj0g3v0354329, Lj4g3v0212090, Lj0g3v0111239, Lj0g3v0253859, Ljchlorog3v0013480, Lj0g3v0352519,
Lj6g3v0280840, Lj1g3v4575260, Lj4g3v1512520, Lj0g3v0153229, Lj0g3v0333269, Lj0g3v0301779, Lj0g3v0361049, Lj0g3v0354669, Lj4g3v1332900, Lj4g3v1331960, Lj0g3v0325349, Lj5g3v2029580, Lj0g3v0013669, Lj0g3v0051019, Lj0g3v0334199, Lj0g3v0357159, Lj3g3v0323470, Lj0g3v0326019, Lj0g3v0213419, Lj4g3v0148990, Lj0g3v0338169, Lj0g3v0345349, Lj0g3v0085539, Lj0g3v0326819, Lj0g3v0356569,
Lj0g3v0029959, Lj0g3v0052569, Lj0g3v0334189, Lj4g3v1334860, Lj0g3v0322239, Lj6g3v1089020, Lj0g3v0360409, Lj1g3v4317570, Lj4g3v2728250, Lj1g3v4483640, Lj0g3v0147629, Lj3g3v0044310, Lj3g3v1680410, Lj0g3v0351059, Lj0g3v0028869, Lj4g3v1333680, Lj0g3v0336999, Lj0g3v0348709, Lj1g3v0318840, Lj4g3v0211260, Lj5g3v2193910, Ljchlorog3v0013640, Lj1g3v4578310, Lj1g3v1878490, Lj0g3v0361969,
Lj0g3v0100509, Lj5g3v1961200, Lj4g3v1479290, Lj0g3v0314279, Lj1g3v4081470, Lj3g3v2838540, Lj1g3v4668130, Lj4g3v0211070, Lj0g3v0306799, Lj0g3v0051189, Lj1g3v2280650, Lj2g3v0592870, Ljchlorog3v0012980, Lj3g3v2062690, Lj0g3v0338529, Lj0g3v0031139, Lj3g3v1541350, Ljchlorog3v0013000, Lj0g3v0132259, Ljchlorog3v0013190, Lj0g3v0122039, Lj0g3v0199739, Lj0g3v0337039, Lj0g3v0351539, Lj1g3v2635070,
Ljchlorog3v0011610, Lj4g3v1219390, Lj4g3v1331980, Lj0g3v0364319, Lj3g3v2838590, Ljchlorog3v0013680, Lj2g3v1277540, Lj1g3v2659300, Lj1g3v2095520, Lj5g3v1118430, Lj4g3v0211270, Lj4g3v0149000, Lj6g3v1826350, Ljchlorog3v0015020, Lj0g3v0086109, Lj0g3v0301719, Lj0g3v0031149, Lj1g3v4575250, Lj0g3v0343679, Ljchlorog3v0013010, Lj2g3v0766380, Ljchlorog3v0003230, Ljchlorog3v0003450, Lj1g3v2938400, Lj4g3v2172980,
Lj5g3v1615800, Lj4g3v1969860, Lj2g3v1550030, Lj0g3v0284239, Lj0g3v0337029, Lj4g3v0212080, Lj0g3v0351549, Lj0g3v0356579, Lj0g3v0051229, Lj4g3v1321030, Lj1g3v0330940, Lj0g3v0343959, Lj1g3v0841430, Lj1g3v0052540, Lj0g3v0320709, Lj0g3v0325429, Lj0g3v0361059, Lj1g3v4575210, Lj4g3v1983350, Lj2g3v1548460, Lj0g3v0346079, Lj5g3v0780800, Lj2g3v0487980, Lj4g3v1331870, Lj0g3v0356589,
Lj5g3v1498090, Lj0g3v0075379, Lj0g3v0327329, Lj1g3v4575190, Lj0g3v0343739, Ljchlorog3v0013650, Lj4g3v0409420, Lj4g3v0211230, Lj6g3v0433940, Lj0g3v0334599, Lj1g3v3641900, Lj0g3v0029889, Lj2g3v1498200, Lj4g3v1586960, Lj2g3v1984990, Lj6g3v1513600, Lj0g3v0247989, Lj2g3v2927430, Lj0g3v0352529, Lj0g3v0031169, Ljchlorog3v0013670, Lj0g3v0051199, Lj0g3v0296829, Lj4g3v0424250, Lj0g3v0291689,
Lj0g3v0307499, Lj4g3v0770770, Lj0g3v0051219, Lj0g3v0344169, Lj0g3v0312079, Lj0g3v0062569, Ljchlorog3v0011740, Lj4g3v1560500, Lj0g3v0060719, Lj0g3v0069709, Lj0g3v0318479, Lj1g3v0786160, Lj3g3v1015390, Lj2g3v1022420, Lj0g3v0346089, Lj0g3v0323769, Lj0g3v0096899, Lj0g3v0029919, Lj1g3v4669290, Lj0g3v0050979, Lj0g3v0345949, Lj4g3v0212360, Lj2g3v1485040, Lj4g3v2400500
